MapMan bin: Chromatin organisation > chromatin structure > DNA bending > architectural protein (HMG-B)
Species: Aegilops tauschii
Database: MapMan bin assignment (PLAZA 5.0)
Identifier: 12.1.3.1
Parent bin: Chromatin organisation > chromatin structure > DNA bending

Genes assigned to this bin (9):
AET2Gv20897800, AET2Gv20983100, AET3Gv20591600, AET3Gv21145700, AET5Gv20811700, AET6Gv20490700, AET6Gv20655800, AET7Gv20818500, AET7Gv21329300
